Glycerolipid metabolism - Corynebacterium urealyticum DSM 7111
KEGG pathway cua00561
Organism: Corynebacterium urealyticum DSM 7111 (Prokaryotes > Bacteria > Actinomycetota > Corynebacterium)
Derived from the reference map by orthology, which does not show that the pathway is active here.
Class: Metabolism > Lipid metabolism

[Acylglycerol degradation (module M00098, partly present)]
1) Triacylglycerol => 1,2-Diacyl-sn-glycerol. Triacylglycerol + H2O <=> 1,2-Diacyl-sn-glycerol + Fatty acid (R02250, EC 3.1.1.3). Catalysed by triacylglycerol lipase: CU7111_1574.
2) 1,2-Diacyl-sn-glycerol => 1-Acylglycerol. 1,2-Diacyl-sn-glycerol + H2O <=> 1-Acylglycerol + Fatty acid (R02687, EC 3.1.1.3). Catalysed by triacylglycerol lipase: CU7111_1574.
3) 1-Acylglycerol => Glycerol. Reaction R01351. No gene is listed for this step.

[Further reactions]
- 1-Acyl-sn-glycerol 3-phosphate => Phosphatidate. Phosphatidate + CoA <=> 1-Acyl-sn-glycerol 3-phosphate + Acyl-CoA (R02241, EC 2.3.1.51). Catalysed by 1-acyl-sn-glycerol-3-phosphate acyltransferase: plsC (CU7111_1209).
- sn-Glycerol 3-phosphate => Glycerol. sn-Glycerol 3-phosphate + H2O <=> Glycerol + Orthophosphate (R00841, EC 3.1.3.21). Catalysed by glycerol-1-phosphatase: CU7111_1081.
- Glycerol => sn-Glycerol 3-phosphate. ATP + Glycerol <=> ADP + sn-Glycerol 3-phosphate (R00847, EC 2.7.1.30). Catalysed by glycerol kinase: glpK (CU7111_0437).
- D-Glycerate => 2-Phospho-D-glycerate. D-Glycerate + ATP <=> 2-Phospho-D-glycerate + ADP (R08572, EC 2.7.1.165). Catalysed by glycerate 2-kinase: CU7111_1684.
